Pathway: Pyruvate metabolism - Pseudoduganella lutea
KEGG pathway plue00620
Organism: Pseudoduganella lutea (Prokaryotes > Bacteria > Betaproteobacteria > Pseudoduganella)
Derived from the reference map by orthology, which does not show that the pathway is active here.
Only part of this genome's gene assignments is listed here.
Class: Metabolism > Carbohydrate metabolism

Reactions
- Pyruvate + Thiamin diphosphate => 2-(alpha-Hydroxyethyl)thiamine diphosphate. Pyruvate + Thiamin diphosphate <=> 2-(alpha-Hydroxyethyl)thiamine diphosphate + CO2 (R00014, EC 1.2.4.1). Catalysed by pyruvate dehydrogenase E1 component: aceE (EWM63_18420).
- 2-(alpha-Hydroxyethyl)thiamine diphosphate + Enzyme N6-(lipoyl)lysine <=> [Dihydrolipoyllysine-residue acetyltransferase] S-acetyldihydrolipoyllysine + Thiamin diphosphate (R03270, EC 1.2.4.1). Catalysed by pyruvate dehydrogenase E1 component: aceE.
- [Dihydrolipoyllysine-residue acetyltransferase] S-acetyldihydrolipoyllysine <=> Acetyl-CoA + Enzyme N6-(dihydrolipoyl)lysine. Acetyl-CoA + Enzyme N6-(dihydrolipoyl)lysine <=> CoA + [Dihydrolipoyllysine-residue acetyltransferase] S-acetyldihydrolipoyllysine (R02569, EC 2.3.1.12). Catalysed by pyruvate dehydrogenase E2 component (dihydrolipoyllysine-residue acetyltransferase): aceF (EWM63_18425).
- Phosphoenolpyruvate => Oxaloacetate. Orthophosphate + Oxaloacetate <=> H2O + Phosphoenolpyruvate + CO2 (R00345, EC 4.1.1.31). Catalysed by phosphoenolpyruvate carboxylase: EWM63_04050.
- Phosphoenolpyruvate => Pyruvate. ATP + Pyruvate <=> ADP + Phosphoenolpyruvate (R00200, EC 2.7.1.40). Catalysed by pyruvate kinase: pyk (EWM63_15905), pyk (EWM63_26055), pyk (EWM63_26300).
- Acetate <=> Acetyl adenylate. ATP + Acetate <=> Diphosphate + Acetyl adenylate (R00316, EC 6.2.1.1). Catalysed by acetyl-CoA synthetase: acs (EWM63_07065).
- Acetyl adenylate <=> Acetyl-CoA. Acetyl adenylate + CoA <=> AMP + Acetyl-CoA (R00236, EC 6.2.1.1). Catalysed by acetyl-CoA synthetase: acs.
- Acetyl-CoA => (S)-Malate. (S)-Malate + CoA <=> Acetyl-CoA + H2O + Glyoxylate (R00472, EC 2.3.3.9). Catalysed by malate synthase: EWM63_29235.
- Acetyl-CoA => Malonyl-CoA. ATP + Acetyl-CoA + HCO3- <=> ADP + Orthophosphate + Malonyl-CoA (R00742, EC 6.4.1.2). Catalysed by acetyl-CoA carboxylase, biotin carboxylase subunit: accC (EWM63_16915).
- Acetyl-CoA <=> Acetate. Acetyl-CoA + Propanoate <=> Acetate + Propanoyl-CoA (R00928, EC 2.8.3.1). Catalysed by propionate CoA-transferase: EWM63_18890.
- Phosphoenolpyruvate => Pyruvate. Nucleoside triphosphate + Pyruvate <=> NDP + Phosphoenolpyruvate (R02320, EC 2.7.1.40). Catalysed by pyruvate kinase: pyk.
- (S)-Malate <=> Fumarate. (S)-Malate <=> Fumarate + H2O (R01082, EC 4.2.1.2). Catalysed by fumarate hydratase, class II: fumC (EWM63_06365).
- (S)-Malate <=> Oxaloacetate. (S)-Malate + FAD <=> Oxaloacetate + FADH2 (R01257, EC 1.1.5.4). Catalysed by malate dehydrogenase (quinone): mqo (EWM63_02765).
- Acetaldehyde <=> Acetate. Acetaldehyde + NAD+ + H2O <=> Acetate + NADH + H+ (R00710, EC 1.2.1.3). Catalysed by aldehyde dehydrogenase (NAD+): EWM63_07845.
- Acetaldehyde <=> Acetate. Acetaldehyde + NADP+ + H2O <=> Acetate + NADPH + H+ (R00711, EC 1.2.1.-). Catalysed by aldehyde dehydrogenase: EWM63_22575.
- Ethanol <=> Acetaldehyde. Ethanol + NAD+ <=> Acetaldehyde + NADH + H+ (R00754, EC 1.1.1.1). Catalysed by S-(hydroxymethyl)glutathione dehydrogenase / alcohol dehydrogenase: EWM63_08620.
- (R)-S-Lactoylglutathione => (R)-Lactate. (R)-S-Lactoylglutathione + H2O <=> Glutathione + (R)-Lactate (R01736, EC 3.1.2.6). Catalysed by hydroxyacylglutathione hydrolase: gloB (EWM63_29225).
- (R)-S-Lactoylglutathione <=> Methylglyoxal. (R)-S-Lactoylglutathione <=> Glutathione + Methylglyoxal (R02530, EC 4.4.1.5). Catalysed by lactoylglutathione lyase: gloA (EWM63_15515).
